Target: TTLL8
Organism: Homo sapiens
Evidence: text mining, prediction, high-throughput screens or automatic expansion of pathway diagrams; not curated as such by hand
Identifier: A6PVC2
Protein name: Protein monoglycylase TTLL8

Text-mined or predicted regulation:
Transcription factors without a cited paper, each regulates transcription of TTLL8: CTCF, EGR1, ESR1, FOXA1, MITF, STAT1, TFAP2C [PAZAR, DoRothEA confidence D]; MBD2 [ReMap, DoRothEA confidence D]

Intercellular roles and location: intracellular